Pathway: Amino sugar and nucleotide sugar metabolism - Pectobacterium odoriferum
KEGG pathway pcv00520
Organism: Pectobacterium odoriferum (Prokaryotes > Bacteria > Enterobacteria > Pectobacterium)
The steps and any description are KEGG's general ones. This genome's genes are matched to them by orthology.
Class: Metabolism > Glycan biosynthesis and metabolism

UDP-MurNAc biosynthesis, Fru-6P => UDP-MurNAc (module M00995, complete in this genome):
(1) D-Fructose 6-phosphate => D-Glucosamine 6-phosphate. L-Glutamine + D-Fructose 6-phosphate <=> L-Glutamate + D-Glucosamine 6-phosphate (R00768, EC 2.6.1.16). Catalysed by glutamine---fructose-6-phosphate transaminase (isomerizing): BCS7_21370.
(2) D-Glucosamine 6-phosphate <=> alpha-D-Glucosamine 1-phosphate. alpha-D-Glucosamine 1-phosphate <=> D-Glucosamine 6-phosphate (R02060, EC 5.4.2.10). Catalysed by phosphoglucosamine mutase: glmM (BCS7_02905).
(3) alpha-D-Glucosamine 1-phosphate => N-Acetyl-alpha-D-glucosamine 1-phosphate. Acetyl-CoA + alpha-D-Glucosamine 1-phosphate <=> CoA + N-Acetyl-alpha-D-glucosamine 1-phosphate (R05332, EC 2.3.1.157). Catalysed by bifunctional UDP-N-acetylglucosamine pyrophosphorylase / glucosamine-1-phosphate N-acetyltransferase: glmU (BCS7_21375).
(4) N-Acetyl-alpha-D-glucosamine 1-phosphate => UDP-N-acetyl-alpha-D-glucosamine. UTP + N-Acetyl-alpha-D-glucosamine 1-phosphate <=> Diphosphate + UDP-N-acetyl-alpha-D-glucosamine (R00416, EC 2.7.7.23). Catalysed by bifunctional UDP-N-acetylglucosamine pyrophosphorylase / glucosamine-1-phosphate N-acetyltransferase: glmU.
(5) UDP-N-acetyl-alpha-D-glucosamine => UDP-N-acetyl-3-(1-carboxyvinyl)-D-glucosamine. Phosphoenolpyruvate + UDP-N-acetyl-alpha-D-glucosamine <=> UDP-N-acetyl-3-(1-carboxyvinyl)-D-glucosamine + Orthophosphate (R00660, EC 2.5.1.7). Catalysed by UDP-N-acetylglucosamine 1-carboxyvinyltransferase: BCS7_01485.
(6) UDP-N-acetyl-3-(1-carboxyvinyl)-D-glucosamine => UDP-N-acetylmuramate. UDP-N-acetylmuramate + NAD+ <=> UDP-N-acetyl-3-(1-carboxyvinyl)-D-glucosamine + NADH + H+ (R03191, EC 1.3.1.98). Catalysed by UDP-N-acetylmuramate dehydrogenase: murB (BCS7_00890). Alternatively: UDP-N-acetylmuramate + NADP+ <=> UDP-N-acetyl-3-(1-carboxyvinyl)-D-glucosamine + NADPH + H+ (R03192, EC 1.3.1.98). Catalysed by UDP-N-acetylmuramate dehydrogenase: murB.

UDP-Gal biosynthesis, Gal => UDP-Gal (module M00554, complete in this genome):
(1) alpha-D-Galactose => alpha-D-Galactose 1-phosphate. ATP + alpha-D-Galactose <=> ADP + alpha-D-Galactose 1-phosphate (R01092, EC 2.7.1.6). Catalysed by galactokinase: BCS7_15020.
(2) alpha-D-Galactose 1-phosphate <=> UDP-alpha-D-galactose. UDP-glucose + alpha-D-Galactose 1-phosphate <=> D-Glucose 1-phosphate + UDP-alpha-D-galactose (R00955, EC 2.7.7.12). Catalysed by UDPglucose--hexose-1-phosphate uridylyltransferase: BCS7_15025.

UDP-Galf biosynthesis, UDP-Glc => UDP-Galf (module M01004, complete in this genome):
(1) UDP-glucose <=> UDP-alpha-D-galactose (R00291, EC 5.1.3.2). Catalysed by UDP-glucose 4-epimerase: BCS7_06510.
(2) UDP-alpha-D-galactose <=> UDP-alpha-D-galactofuranose (R00505, EC 5.4.99.9). Catalysed by UDP-galactopyranose mutase: BCS7_00590.

UDP-Glc biosynthesis, Glc => UDP-Glc (module M00549, partly present):
(1) alpha-D-Glucose => alpha-D-Glucose 6-phosphate. Reaction R01786 or R02189. No gene is listed for this step.
(2) alpha-D-Glucose 6-phosphate <=> D-Glucose 1-phosphate. D-Glucose 1-phosphate <=> alpha-D-Glucose 6-phosphate (R00959, EC 5.4.2.2). Catalysed by phosphoglucomutase: BCS7_06245.
(3) D-Glucose 1-phosphate <=> UDP-glucose. UTP + D-Glucose 1-phosphate <=> Diphosphate + UDP-glucose (R00289, EC 2.7.7.9). Catalysed by UTP--glucose-1-phosphate uridylyltransferase: BCS7_06730, BCS7_10220.

Further reactions:
- 1,6-Anhydro-N-acetyl-beta-muramate => N-Acetylmuramic acid 6-phosphate. ATP + 1,6-Anhydro-N-acetyl-beta-muramate + H2O <=> ADP + N-Acetylmuramic acid 6-phosphate (R12755, EC 2.7.1.170). Catalysed by anhydro-N-acetylmuramic acid kinase: anmK (BCS7_11965).
- UDP-glucose => UDP-glucuronate. UDP-glucose + H2O + 2 NAD+ <=> UDP-glucuronate + 2 NADH + 2 H+ (R00286, EC 1.1.1.22). Catalysed by UDPglucose 6-dehydrogenase: BCS7_14900.
- N-Acetyl-D-glucosamine => N-Acetyl-D-glucosamine 6-phosphate. ATP + N-Acetyl-D-glucosamine <=> ADP + N-Acetyl-D-glucosamine 6-phosphate (R01201, EC 2.7.1.59). Catalysed by N-acetylglucosamine kinase: BCS7_12415.
- D-Fructose 6-phosphate <=> D-Mannose 6-phosphate. D-Mannose 6-phosphate <=> D-Fructose 6-phosphate (R00772, EC 5.3.1.8). Catalysed by mannose-6-phosphate isomerase: BCS7_10490.
- D-Glucosamine 6-phosphate => D-Fructose 6-phosphate. D-Glucosamine 6-phosphate + H2O <=> D-Fructose 6-phosphate + Ammonia (R00765, EC 3.5.99.6). Catalysed by glucosamine-6-phosphate deaminase: nagB (BCS7_06200).
- UDP-N-acetyl-alpha-D-glucosamine <=> UDP-N-acetyl-D-mannosamine (R00420, EC 5.1.3.14). Catalysed by UDP-N-acetylglucosamine 2-epimerase (non-hydrolysing): BCS7_20045.
- N-Acetyl-D-glucosamine 6-phosphate => D-Glucosamine 6-phosphate. N-Acetyl-D-glucosamine 6-phosphate + H2O <=> D-Glucosamine 6-phosphate + Acetate (R02059, EC 3.5.1.25). Catalysed by N-acetylglucosamine-6-phosphate deacetylase: nagA (BCS7_06195).
- N-Acetyl-D-glucosamine => N-Acetyl-D-glucosamine 6-phosphate. Protein N(pi)-phospho-L-histidine + N-Acetyl-D-glucosamine <=> Protein histidine + N-Acetyl-D-glucosamine 6-phosphate (R05199, EC 2.7.1.193). Catalysed by sugar PTS system EIIA component: BCS7_03940; N-acetylglucosamine PTS system EIICBA or EIICB component: BCS7_06205.
- D-Glucosamine => D-Glucosamine 6-phosphate. ATP + D-Glucosamine <=> ADP + D-Glucosamine 6-phosphate (R01961, EC 2.7.1.8). Catalysed by glucosamine kinase: BCS7_17690, BCS7_17695.
- Chitobiose => N-Acetyl-D-glucosamine. Chitobiose + H2O <=> 2 N-Acetyl-D-glucosamine (R00022, EC 3.2.1.52). Catalysed by beta-N-acetylhexosaminidase: BCS7_12475.
- N-Acetylmuramic acid 6-phosphate <=> N-Acetyl-D-glucosamine 6-phosphate. (R)-Lactate + N-Acetyl-D-glucosamine 6-phosphate <=> N-Acetylmuramic acid 6-phosphate + H2O (R08555, EC 4.2.1.126). Catalysed by N-acetylmuramic acid 6-phosphate etherase: murQ (BCS7_15485).
- N-Acetylmuramate => N-Acetylmuramic acid 6-phosphate. N-Acetylmuramate + Protein N(pi)-phospho-L-histidine <=> N-Acetylmuramic acid 6-phosphate + Protein histidine (R08559, EC 2.7.1.192). Catalysed by sugar PTS system EIIA component: BCS7_03940.
- alpha-D-Glucose 6-phosphate <=> beta-D-Fructose 6-phosphate (R02740, EC 5.3.1.9). Catalysed by glucose-6-phosphate isomerase: pgi (BCS7_18775).
- alpha-D-Glucose 6-phosphate <=> D-Fructose 6-phosphate (R13199, EC 5.3.1.9). Catalysed by glucose-6-phosphate isomerase: pgi.
- D-Glucose 1-phosphate => dTDP-glucose. dTTP + D-Glucose 1-phosphate <=> Diphosphate + dTDP-glucose (R02328, EC 2.7.7.24). Catalysed by glucose-1-phosphate thymidylyltransferase: BCS7_06660, BCS7_06725.
- 1,4-beta-D-Xylan => D-Xylose. D-Xylose + 1,4-beta-D-Xylan <=> 1,4-beta-D-Xylan + H2O (R01433, EC 3.2.1.37). Catalysed by xylan 1,4-beta-xylosidase: BCS7_18140.
- UDP-L-arabinose <=> UDP-L-arabinofuranose (R09009, EC 5.4.99.9). Catalysed by UDP-galactopyranose mutase: BCS7_00590.
- D-Mannose => D-Mannose 6-phosphate. Protein N(pi)-phospho-L-histidine + D-Mannose <=> Protein histidine + D-Mannose 6-phosphate (R02630, EC 2.7.1.191). Catalysed by mannose PTS system EIIAB component: BCS7_09950; mannose PTS system EIIC component: BCS7_09945; mannose PTS system EIID component: BCS7_09940.
- D-Fructose => D-Fructose 6-phosphate. ATP + D-Fructose <=> ADP + D-Fructose 6-phosphate (R00760, EC 2.7.1.4). Catalysed by fructokinase: BCS7_05265.
- D-Glucose => alpha-D-Glucose 6-phosphate. Protein N(pi)-phospho-L-histidine + D-Glucose <=> Protein histidine + alpha-D-Glucose 6-phosphate (R02738, EC 2.7.1.199). Catalysed by sugar PTS system EIIA component: BCS7_03940; glucose PTS system EIICB or EIICBA component: BCS7_12510; maltose/glucose PTS system EIICB component: BCS7_15300.

Modules complete in this genome:
- UDP-Gal biosynthesis, Gal => UDP-Gal (M00554)
- UDP-GlcNAc biosynthesis, prokaryotes, Fru-6P => UDP-GlcNAc (M00909)
- UDP-MurNAc biosynthesis, Fru-6P => UDP-MurNAc (M00995)
- UDP-Galf biosynthesis, UDP-Glc => UDP-Galf (M01004)
